Lipid IV(A) biosynthesis in Phytophthora fragariae

Class: Glycolipid biosynthesis. Proteins placed by automatic annotation (unreviewed entries).

Sub-pathway: lipid IV(A) from (3R)-3-hydroxytetradecanoyl-[acyl-carrier-protein] and UDP-N-acetyl-alpha-D-glucosamine
Step 2 of 6: UDP-3-O-acyl-N-acetylglucosamine deacetylase (EC 3.5.1.108). Genes: PF005_g17288 (A0A6A3YMH0)
  a UDP-3-O-[(3R)-3-hydroxyacyl]-N-acetyl-alpha-D-glucosamine + H2O = a UDP-3-O-[(3R)-3-hydroxyacyl]-alpha-D-glucosamine + acetate [RHEA:67816]

Not placed at a step:
Other members. Genes: PF005_g13520 (A0A6A3XMB5)
